UMP biosynthesis via de novo pathway in Pseudomonas palleroniana

Class: Pyrimidine metabolism. Proteins placed by automatic annotation (unreviewed entries).

Sub-pathway: (S)-dihydroorotate from bicarbonate
Step 1 of 3: carbamoyl-phosphate synthase (glutamine-hydrolyzing) (EC 6.3.5.5); glutaminase (EC 3.5.1.2). Genes: carA (C9383_19270, A0A1H5AYE3)
  hydrogencarbonate + L-glutamine + 2 ATP + H2O = carbamoyl phosphate + L-glutamate + 2 ADP + phosphate + 2 H(+) [RHEA:18633]
  L-glutamine + H2O = L-glutamate + NH4(+) [RHEA:15889]
Step 1 of 3: carbamoyl-phosphate synthase (glutamine-hydrolyzing) (EC 6.3.5.5); carbamoyl-phosphate synthase (ammonia) (EC 6.3.4.16). Genes: carB (C9383_19275, A0A1H5AZK8)
  hydrogencarbonate + L-glutamine + 2 ATP + H2O = carbamoyl phosphate + L-glutamate + 2 ADP + phosphate + 2 H(+) [RHEA:18633]
  hydrogencarbonate + NH4(+) + 2 ATP = carbamoyl phosphate + 2 ADP + phosphate + 2 H(+) [RHEA:18029]
Step 2 of 3: aspartate carbamoyltransferase (EC 2.1.3.2). Genes: pyrB (C9383_21745, A0A1H5LBK3)
  carbamoyl phosphate + L-aspartate = N-carbamoyl-L-aspartate + phosphate + H(+) [RHEA:20013]
Step 3 of 3: dihydroorotase (EC 3.5.2.3). Genes: pyrC (C9383_01590, A0A1H5HSK0)
  (S)-dihydroorotate + H2O = N-carbamoyl-L-aspartate + H(+) [RHEA:24296]

Sub-pathway: orotate from (S)-dihydroorotate (quinone route)
Step 1 of 1: dihydroorotate dehydrogenase (quinone) (EC 1.3.5.2). Genes: pyrD (C9383_27155, A0A1H5MUM4)
  (S)-dihydroorotate + a quinone = orotate + a quinol [RHEA:30187]

Sub-pathway: UMP from orotate
Step 1 of 2: orotate phosphoribosyltransferase (EC 2.4.2.10). Genes: pyrE (C9383_08680, A0A1H5KX01)
  orotidine 5'-phosphate + diphosphate = orotate + 5-phospho-alpha-D-ribose 1-diphosphate [RHEA:10380]
Step 2 of 2: orotidine-5'-phosphate decarboxylase (EC 4.1.1.23). Genes: pyrF (C9383_06410, A0A1H5FSS0)
  orotidine 5'-phosphate + H(+) = UMP + CO2 [RHEA:11596]
